EMBL GEMs Beutenbergia cavernae DSM 12333: Purine and Pyrimidine Biosynthesis
Organism: Beutenbergia cavernae DSM 12333
21 reactions and 25 genes.
The model file names no subsystems; reactions are grouped by the subsystem or pathway that their identifiers have in BiGG, VMH, KEGG or MetaCyc, so a group may be only a fragment of its pathway.

1. Adenylosuccinate synthase (ADSS), EC 6.3.4.4
   L-Aspartate + GTP + IMP => N6-(1,2-Dicarboxyethyl)-AMP + GDP + 2 H+ + Phosphate  (cytosol)
   Genes: WP_015884114.1

2. Adenylsuccinate lyase (ADSL1r), EC 4.3.2.2
   N6-(1,2-Dicarboxyethyl)-AMP <=> AMP + Fumarate  (cytosol)
   Genes: WP_015884454.1

3. Adenylosuccinate lyase (ADSL2r), EC 4.3.2.2
   (S)-2-[5-Amino-1-(5-phospho-D-ribosyl)imidazole-4-carboxamido]succinate <=> 5-Amino-1-(5-Phospho-D-ribosyl)imidazole-4-carboxamide + Fumarate  (cytosol)
   Genes: WP_015884454.1

4. Phosphoribosylaminoimidazolecarboxamide formyltransferase (AICART), EC 2.1.2.3
   10-Formyltetrahydrofolate + 5-Amino-1-(5-Phospho-D-ribosyl)imidazole-4-carboxamide <=> 5-Formamido-1-(5-phospho-D-ribosyl)imidazole-4-carboxamide + 5,6,7,8-Tetrahydrofolate  (cytosol)
   Genes: WP_015883496.1

5. IMP cyclohydrolase (IMPC), EC 3.5.4.10
   H2O + IMP <=> 5-Formamido-1-(5-phospho-D-ribosyl)imidazole-4-carboxamide  (cytosol)
   Genes: WP_015883496.1

6. Phosphoribosylglycinamide formyltransferase (GARFT), EC 2.1.2.2
   10-Formyltetrahydrofolate + N1-(5-Phospho-D-ribosyl)glycinamide <=> N2-Formyl-N1-(5-phospho-D-ribosyl)glycinamide + H+ + 5,6,7,8-Tetrahydrofolate  (cytosol)
   Genes: WP_043350089.1

7. Phosphoribosylformylglycinamidine synthase (PRFGS), EC 6.3.5.3
   ATP + N2-Formyl-N1-(5-phospho-D-ribosyl)glycinamide + L-Glutamine + H2O => ADP + 2-(Formamido)-N1-(5-phospho-D-ribosyl)acetamidine + L-Glutamate + H+ + Phosphate  (cytosol)
   Genes: WP_015884070.1 and WP_083770085.1

8. Phosphoribosylaminoimidazole synthase (PRAIS), EC 6.3.3.1
   ATP + 2-(Formamido)-N1-(5-phospho-D-ribosyl)acetamidine => ADP + 5-amino-1-(5-phospho-D-ribosyl)imidazole + 2 H+ + Phosphate  (cytosol)
   Genes: WP_015883994.1

9. Aspartate carbamoyltransferase (ASPCT), EC 2.1.3.2
   L-Aspartate + Carbamoyl phosphate => N-Carbamoyl-L-aspartate + H+ + Phosphate  (cytosol)
   Genes: WP_015882529.1

10. Dihydroorotase (DHORTS), EC 3.5.2.3
   (S)-Dihydroorotate + H2O <=> N-Carbamoyl-L-aspartate + H+  (cytosol)
   Genes: WP_015882530.1 or WP_015883465.1

11. CTP synthase (glutamine) (CTPS2), EC 6.3.4.2
   ATP + L-Glutamine + H2O + UTP => ADP + CTP + L-Glutamate + 2 H+ + Phosphate  (cytosol)
   Genes: WP_015882839.1

12. Dihydoorotic acid dehydrogenase (quinone8) (DHORD2)
   (S)-Dihydroorotate + Ubiquinone-8 => Orotate + Ubiquinol-8  (cytosol)
   Genes: WP_015882373.1

13. Orotate phosphoribosyltransferase (ORPT), EC 2.4.2.10
   Orotidine 5'-phosphate + Diphosphate <=> Orotate + 5-Phospho-alpha-D-ribose 1-diphosphate  (cytosol)
   Genes: WP_015882326.1 or WP_015884125.1

14. Glutamine phosphoribosyldiphosphate amidotransferase (GLUPRT), EC 2.4.2.14
   L-Glutamine + H2O + 5-Phospho-alpha-D-ribose 1-diphosphate => L-Glutamate + Diphosphate + 5-Phospho-beta-D-ribosylamine  (cytosol)
   Genes: WP_015882880.1 or WP_083770084.1

15. Phosphoribosylglycinamide synthase (PRAGSr), EC 6.3.4.13
   ATP + Glycine + 5-Phospho-beta-D-ribosylamine <=> ADP + N1-(5-Phospho-D-ribosyl)glycinamide + H+ + Phosphate  (cytosol)
   Genes: WP_015884079.1

16. Dihydroorotic acid (menaquinone-8) (DHORD5)
   (S)-Dihydroorotate + Menaquinone 8 => Menaquinol 8 + Orotate  (cytosol)
   Genes: WP_015882373.1

17. IMP dehydrogenase (IMPD), EC 1.1.1.205
   H2O + IMP + NAD+ => H+ + NADH + Xanthosine 5'-phosphate  (cytosol)
   Genes: WP_012725210.1 or WP_015883537.1 or (WP_015882446.1 and WP_015883537.1 and WP_015883539.1)

18. GMP synthase (GMPS), EC 6.3.5.2
   ATP + Ammonium + Xanthosine 5'-phosphate => AMP + GMP + 2 H+ + Diphosphate  (cytosol)
   Genes: WP_012725885.1

19. GMP synthase (GMPS2), EC 6.3.5.2
   ATP + L-Glutamine + H2O + Xanthosine 5'-phosphate => AMP + L-Glutamate + GMP + 2 H+ + Diphosphate  (cytosol)
   Genes: WP_012725885.1 or WP_015883522.1

20. Orotidine-5'-phosphate decarboxylase (OMPDC), EC 4.1.1.23
   H+ + Orotidine 5'-phosphate => CO2 + UMP  (cytosol)
   Genes: WP_015882534.1

21. Phosphoribosylaminoimidazolesuccinocarboxamide synthase (PRASCSi), EC 6.3.2.6
   5-amino-1-(5-phospho-D-ribosyl)imidazole-4-carboxylate + L-Aspartate + ATP => (S)-2-[5-Amino-1-(5-phospho-D-ribosyl)imidazole-4-carboxamido]succinate + ADP + H+ + Phosphate  (cytosol)
   Genes: WP_015884073.1